Pathway: Alanine, aspartate and glutamate metabolism - Sulfurisphaera ohwakuensis
KEGG pathway soh00250
Organism: Sulfurisphaera ohwakuensis (Prokaryotes > Archaea > Thermoproteota > Sulfurisphaera)
Genes are placed on KEGG's reference pathway by orthology. The organism may not use every step.
Class: Metabolism > Amino acid metabolism

Reactions
- 4-Aminobutanoate <=> Succinate semialdehyde. 4-Aminobutanoate + 2-Oxoglutarate <=> Succinate semialdehyde + L-Glutamate (R01648, EC 2.6.1.19). Catalysed by 4-aminobutyrate aminotransferase: D1869_03585.
- L-Glutamate <=> Ammonia + 2-Oxoglutarate. L-Glutamate + NAD+ + H2O <=> 2-Oxoglutarate + Ammonia + NADH + H+ (R00243, EC 1.4.1.3). Catalysed by glutamate dehydrogenase (NAD(P)+): D1869_12325, D1869_14905.
- L-Glutamate <=> Ammonia + 2-Oxoglutarate. L-Glutamate + NADP+ + H2O <=> 2-Oxoglutarate + Ammonia + NADPH + H+ (R00248, EC 1.4.1.3). Catalysed by glutamate dehydrogenase (NAD(P)+): D1869_12325, D1869_14905.
- L-Glutamate => L-Glutamine. ATP + L-Glutamate + Ammonia <=> ADP + Orthophosphate + L-Glutamine (R00253, EC 6.3.1.2). Catalysed by glutamine synthetase: D1869_00085, D1869_02700, glnT (D1869_05950), glnA (D1869_07815).
- L-Glutamine => Ammonia + L-Glutamate. L-Glutamine + H2O <=> L-Glutamate + Ammonia (R00256, EC 3.5.1.2, 6.3.5.5). Catalysed by carbamoyl-phosphate synthase large subunit: carB (D1869_08450); carbamoyl-phosphate synthase small subunit: carA (D1869_08445); phosphoribosylformylglycinamidine synthase subunit PurQ / glutaminase: purQ (D1869_08395).
- L-Glutamine => Carbamoyl phosphate. 2 ATP + L-Glutamine + HCO3- + H2O <=> 2 ADP + Orthophosphate + L-Glutamate + Carbamoyl phosphate (R00575, EC 6.3.5.5). Catalysed by carbamoyl-phosphate synthase large subunit: carB; carbamoyl-phosphate synthase small subunit: carA.
- L-Glutamine => D-Glucosamine 6-phosphate. L-Glutamine + D-Fructose 6-phosphate <=> L-Glutamate + D-Glucosamine 6-phosphate (R00768, EC 2.6.1.16). Catalysed by glutamine---fructose-6-phosphate transaminase (isomerizing): glmS (D1869_11940), glmS (D1869_13780).
- L-Glutamine => 5-Phosphoribosylamine. 5-Phosphoribosylamine + Diphosphate + L-Glutamate <=> L-Glutamine + 5-Phospho-alpha-D-ribose 1-diphosphate + H2O (R01072, EC 2.4.2.14). Catalysed by amidophosphoribosyltransferase: purF (D1869_08405), D1869_08410.
- L-Aspartate <=> Oxaloacetate. L-Aspartate + 2-Oxoglutarate <=> Oxaloacetate + L-Glutamate (R00355, EC 2.6.1.1). Catalysed by aspartate aminotransferase: D1869_07135.
- L-Aspartate => Oxaloacetate. L-Aspartate + H2O + Oxygen <=> Oxaloacetate + Ammonia + Hydrogen peroxide (R00357, EC 1.4.3.16). Catalysed by L-aspartate oxidase: D1869_06965.
- L-Asparagine => L-Aspartate. L-Asparagine + H2O <=> L-Aspartate + Ammonia (R00485, EC 3.5.1.1). Catalysed by L-asparaginase / beta-aspartyl-peptidase: D1869_10310.
- L-Aspartate => N6-(1,2-Dicarboxyethyl)-AMP. GTP + IMP + L-Aspartate <=> GDP + Orthophosphate + N6-(1,2-Dicarboxyethyl)-AMP (R01135, EC 6.3.4.4). Catalysed by adenylosuccinate synthase: D1869_00995.
- N6-(1,2-Dicarboxyethyl)-AMP => Fumarate. N6-(1,2-Dicarboxyethyl)-AMP <=> Fumarate + AMP (R01083, EC 4.3.2.2). Catalysed by adenylosuccinate lyase: D1869_00980.
- L-Aspartate => N-Carbamoyl-L-aspartate. Carbamoyl phosphate + L-Aspartate <=> Orthophosphate + N-Carbamoyl-L-aspartate (R01397, EC 2.1.3.2). Catalysed by aspartate carbamoyltransferase catalytic subunit: pyrB (D1869_08320); aspartate carbamoyltransferase regulatory subunit: D1869_08315.
- L-Aspartate => N-(L-Arginino)succinate. ATP + L-Citrulline + L-Aspartate <=> AMP + Diphosphate + N-(L-Arginino)succinate (R01954, EC 6.3.4.5). Catalysed by argininosuccinate synthase: D1869_08435.
- N-(L-Arginino)succinate => Fumarate. N-(L-Arginino)succinate <=> Fumarate + L-Arginine (R01086, EC 4.3.2.1). Catalysed by argininosuccinate lyase: argH (D1869_08440).
